Organism: Elaeis guineensis
Source: MapMan bin assignment (PLAZA 5.0)

Genes assigned to this bin (8):
p5.00_sc00004_p0381, p5.00_sc00035_p0130, p5.00_sc00036_p0035, p5.00_sc00045_p0148, p5.00_sc00051_p0021, p5.00_sc00064_p0034, p5.00_sc01574_p0001, p5.00_sc03523_p0001

MapMan bin: Multi-process regulation > phosphatidylinositol and inositol phosphate system > biosynthesis > phosphatidylinositol kinase activities > phosphatidylinositol 3-phosphate 5-kinase (FAB1)
Identifier: 27.5.1.4.4
Parent bin: Multi-process regulation > phosphatidylinositol and inositol phosphate system > biosynthesis > phosphatidylinositol kinase activities
